MapMan bin: Solute transport > carrier-mediated transport > DMT superfamily > NST-TPT group > nucleotide sugar transporter (UTR1/5)
Species: Eucalyptus grandis
Database: MapMan bin assignment (PLAZA 5.0)
Identifier: 24.2.1.1.5
Parent bin: Solute transport > carrier-mediated transport > DMT superfamily > NST-TPT group

Genes assigned to this bin (4):
LOC104433609, LOC104441802, LOC104422522, LOC104443494
